Organism: Brassica napus
Source: MapMan bin assignment (PLAZA 5.0)

Genes assigned to this bin (3):
- A08p23300
- C03p78380
- C07p62850

MapMan bin: Lipid metabolism > lipid trafficking > peroxisomal fatty acid transporter (PXA1)
Identifier: 5.8.4
Parent bin: Lipid metabolism > lipid trafficking
